AGORA2 Paeniclostridium sordellii E204: Cell wall biosynthesis
Organism: Paeniclostridium sordellii E204
38 reactions and 23 genes.
Reactions are grouped by the subsystem they have in other AGORA2 strains.

1. CDP-glycerol polyglycerophosphate glycerophosphotransferase
   N-Acetyl-beta-D-mannosaminyl-1,4-N-acetyl-D- glucosaminyldiphosphoundecaprenol + 45 CDPglycerol <=> 45 CMP + 45 H+ + Prenol-45n teichoic acid  (cytoplasm)
   MetaNetX MNXR28650

2. D-alanine-polyphosphoribitol ligase
   45 D-alanine + 45 ATP + Prenol-45n teichoic acid => 45 AMP + 45 H2O + 45 Diphosphate + Prenol-45n teichoic acid-alanine substituted  (cytoplasm)
   Genes: Paeniclostridium_sordellii_E204__.RAST.CDS.1452 and Paeniclostridium_sordellii_E204__.RAST.CDS.1454 and Paeniclostridium_sordellii_E204__.RAST.CDS.1453 and Paeniclostridium_sordellii_E204__.RAST.CDS.1456
   MetaNetX MNXR28649

3. Teichoic acid D-alanine substituted export
   Peptidoglycan polymer (n-1 subunits) + Prenol-45n teichoic acid-alanine substituted <=> glycerol teichoic acid (n=45), linked, D-ala substituted + Undecaprenyl phosphate  (cytoplasm)
   MetaNetX MNXR28654

4. UDP-N-acetylglucosamine:undecaprenylphosphate N-acetylglucosamine -1-phosphate transferase, EC 2.7.8.33
   UDP-N-acetyl-alpha-D-glucosamine(2-) + Undecaprenyl phosphate => UMP + Undecaprenyl diphospho N-acetyl-glucosamine  (cytoplasm)
   MetaNetX MNXR81467

5. Minor teichoic acid synthesis (n=30)
   H2O + 30 UDP-N-acetyl-D-galactosamine(2-) + 30 UDPglucose <=> minor teichoic acid (acetylgalactosamine glucose phosphate, n=30) + 30 UDP + 30 UMP  (cytoplasm)
   MetaNetX MNXR84311

6. teichuronic acid n=45 unlinked GalNAc-GlcA repeated
   45 UDP-N-acetyl-D-galactosamine(2-) + 45 UDP-D-glucuronate <=> 45 H+ + teichuronic acid (GlcA + GalNac, 45 repeating unit) + 45 UDP + 45 UMP  (cytoplasm)
   Genes: unknown genes and Paeniclostridium_sordellii_E204__.RAST.CDS.2462 and unknown genes
   MetaNetX MNXR67395

7. phospho-N-acetylmuramoyl-pentapeptide-transferase (gamma-glutamate), EC 2.7.8.13
   UDP-N-acetylmuramoyl-L-alanyl-gamma-D-glutamyl-L-lysyl-D-alanyl-D-alanine + Undecaprenyl phosphate => Undecaprenyl-diphospho-N-acetylmuramoyl-L-alanyl-gamma-D-glutamyl-L-lysyl-D-alanyl-D-alanine + UMP  (cytoplasm)
   Genes: Paeniclostridium_sordellii_E204__.RAST.CDS.2405
   MetaNetX MNXR55822

8. UDP-N-acetylglucosamine-N-acetylmuramyl-(pentapeptide)pyrophosphoryl-undecaprenol N-acetylglucosamine transferase, EC 2.4.1.227
   Undecaprenyl-diphospho-N-acetylmuramoyl-L-alanyl-gamma-D-glutamyl-L-lysyl-D-alanyl-D-alanine + UDP-N-acetyl-alpha-D-glucosamine(2-) => H+ + Undecaprenyl-diphospho-N-acetylmuramoyl-(N-acetylglucosamine)-L-alanyl-gamma-D-glutamyl-L-lysyl-D-alanyl-D-alanine + UDP  (cytoplasm)
   Genes: Paeniclostridium_sordellii_E204__.RAST.CDS.2402
   MetaNetX MNXR55984

9. phospho-N-acetylmuramoyl-pentapeptide-transferase (meso-2,6-diaminopimelate), EC 2.7.8.13
   Undecaprenyl phosphate + UDP-N-acetylmuramoyl-L-alanyl-D-glutamyl-meso-2,6-diaminopimeloyl-D-alanyl-D-alanine => Undecaprenyl-diphospho-N-acetylmuramoyl-L-alanyl-D-glutamyl-meso-2,6-diaminopimeloyl-D-alanyl-D-alanine + UMP  (cytoplasm)
   Genes: Paeniclostridium_sordellii_E204__.RAST.CDS.2405
   MetaNetX MNXR4101

10. UDP-N-acetylglucosamine-N-acetylmuramyl-(pentapeptide)pyrophosphoryl-undecaprenol N-acetylglucosamine transferase, EC 2.4.1.227
   UDP-N-acetyl-alpha-D-glucosamine(2-) + Undecaprenyl-diphospho-N-acetylmuramoyl-L-alanyl-D-glutamyl-meso-2,6-diaminopimeloyl-D-alanyl-D-alanine => H+ + Undecaprenyl-diphospho-N-acetylmuramoyl-(N-acetylglucosamine)-L-ala-D-glu-meso-2,6-diaminopimeloyl-D-ala-D-ala + UDP  (cytoplasm)
   Genes: Paeniclostridium_sordellii_E204__.RAST.CDS.2402
   MetaNetX MNXR55985

11. Peptidoglycan subunit synthesis
   Peptidoglycan polymer (n-1 subunits) + H+ + Undecaprenyl-diphospho-N-acetylmuramoyl-(N-acetylglucosamine)-L-ala-D-glu-meso-2,6-diaminopimeloyl-D-ala-D-ala => Peptidoglycan polymer (n subunits) + CO2 + Undecaprenyl diphosphate  (cytoplasm)
   Genes: Paeniclostridium_sordellii_E204__.RAST.CDS.769 or Paeniclostridium_sordellii_E204__.RAST.CDS.2828 or Paeniclostridium_sordellii_E204__.RAST.CDS.1502
   MetaNetX MNXR67415

12. undecaprenyl-diphosphatase, EC 3.6.1.27
   H2O + Undecaprenyl diphosphate => H+ + phosphate + Undecaprenyl phosphate  (cytoplasm)
   Genes: Paeniclostridium_sordellii_E204__.RAST.CDS.1397
   MetaNetX MNXR55989

13. Teichoic acid glucose substituted export
   Peptidoglycan polymer (n-1 subunits) + Prenol-45n teichoic acid-glucose substituted <=> glycerol teichoic acid (n=45), linked, glucose substituted + Undecaprenyl phosphate  (cytoplasm)
   MetaNetX MNXR28653

14. Teichoic acid unsubstituted export
   Peptidoglycan polymer (n-1 subunits) + Prenol-45n teichoic acid <=> glycerol teichoic acid (n=45), linked, unsubstituted + Undecaprenyl phosphate  (cytoplasm)
   MetaNetX MNXR28652

15. Polyglycerol-phosphate alpha-glucosyltransferase
   Prenol-45n teichoic acid + 45 UDPglucose <=> 45 H+ + Prenol-45n teichoic acid-glucose substituted + 45 UDP  (cytoplasm)
   MetaNetX MNXR80491

16. glucosamine-1-phosphate N-acetyltransferase, EC 2.3.1.157
   Acetyl-CoA + D-Glucosamine 1-phosphate => N-Acetyl-D-glucosamine 1-phosphate + CoA + H+  (cytoplasm)
   Genes: Paeniclostridium_sordellii_E204__.RAST.CDS.3266 and Paeniclostridium_sordellii_E204__.RAST.CDS.3266
   MetaNetX MNXR2417

17. 3-hydroxybutyryl-CoA dehydrogenase, EC 1.1.1.157
   3-hydroxyadipyl-CoA + NAD+ => 2 H+ + NADH + 3-Oxoadipyl-CoA  (cytoplasm)

18. Hexadecanoyl(palmitoyl)-glycerol-3-phosphate O-acyltransferase
   Glycerol 3-phosphate + fa6coa,Iso-C16:0 CoA Isohexadecanoyl-CoA <=> 1-hexadecanoyl-sn-glycerol 3-phosphate + CoA  (cytoplasm)
   Genes: Paeniclostridium_sordellii_E204__.RAST.CDS.2328 and Paeniclostridium_sordellii_E204__.RAST.CDS.2381
   MetaNetX MNXR80496

19. phosphoglucosamine mutase, EC 5.4.2.10
   D-Glucosamine 1-phosphate <=> D-Glucosamine 6-phosphate  (cytoplasm)
   Genes: Paeniclostridium_sordellii_E204__.RAST.CDS.2883
   MetaNetX MNXR4183

20. Stearoyl-glycerol-3-phosphate O-acyltransferase
   Glycerol 3-phosphate + Stearoyl-CoA (n-C18:0CoA) => 1-octadecanoyl-sn-glycerol 3-phosphate + CoA  (cytoplasm)
   Genes: Paeniclostridium_sordellii_E204__.RAST.CDS.2381 and Paeniclostridium_sordellii_E204__.RAST.CDS.2328
   MetaNetX MNXR92341

21. Tetradecanoyl-CoA(myristoyl)-glycerol-3-phosphate O-acyltransferase
   Glycerol 3-phosphate + Tetradecanoyl-CoA (n-C14:0CoA) <=> 1-tetradecanoyl-sn-glycerol 3-phosphate + CoA  (cytoplasm)
   Genes: Paeniclostridium_sordellii_E204__.RAST.CDS.2381 and Paeniclostridium_sordellii_E204__.RAST.CDS.2328
   MetaNetX MNXR28660

22. DTDP-4-Dehydrorhamnose 3, 5-Epimerase, EC 5.1.3.13
   dTDP-4-dehydro-6-deoxy-alpha-D-glucose(2-) => dTDP-4-dehydro-6-deoxy-L-mannose(2-)  (cytoplasm)
   Genes: Paeniclostridium_sordellii_E204__.RAST.CDS.2181
   MetaNetX MNXR74752

23. Myristoyl-lipoteichoic acid synthesis n=24 unlinked D-alanine substituted
   24 D-alanine + 24 ATP + Myristoyllipoteichoic acid (n=24), linked, unsubstituted => 24 AMP + 24 H2O + Myristoyllipoteichoic acid (n=24), linked, D-alanine substituted + 24 Diphosphate  (cytoplasm)
   Genes: Paeniclostridium_sordellii_E204__.RAST.CDS.1456
   MetaNetX MNXR94336

24. Palmitoyl-lipoteichoic acid synthesis n=24 unlinked D-alanine substituted
   24 D-alanine + 24 ATP + Palmitoyllipoteichoic acid (n=24), linked, unsubstituted => 24 AMP + 24 H2O + Palmitoyllipoteichoic acid (n=24), linked, D-alanine substituted + 24 Diphosphate  (cytoplasm)
   Genes: Paeniclostridium_sordellii_E204__.RAST.CDS.1456
   MetaNetX MNXR28773

25. Stearoyl-lipoteichoic acid synthesis n=24 unlinked D-alanine substituted
   24 D-alanine + 24 ATP + Stearoyllipoteichoic acid (n=24), linked, unsubstituted => 24 AMP + 24 H2O + 24 Diphosphate + Stearoyllipoteichoic acid (n=24), linked, D-alanine substituted  (cytoplasm)
   Genes: Paeniclostridium_sordellii_E204__.RAST.CDS.1456
   MetaNetX MNXR28775

26. Anteisopentadecanoyl-lipoteichoic acid synthesis n=24 unlinked D-alanine substituted
   Anteisopentadecanoyllipoteichoic acid (n=24), linked, unsubstituted + 24 D-alanine + 24 ATP => Anteisopentadecanoyllipoteichoic acid (n=24), linked, D-alanine substituted + 24 AMP + 24 H2O + 24 Diphosphate  (cytoplasm)
   Genes: Paeniclostridium_sordellii_E204__.RAST.CDS.1456
   MetaNetX MNXR80543

27. Anteisoheptadecanoyl-lipoteichoic acid synthesis n=24 unlinked D-alanine substituted
   Anteisoheptadecanoyllipoteichoic acid (n=24), linked, unsubstituted + 24 D-alanine + 24 ATP => Anteisoheptadecanoyllipoteichoic acid (n=24), linked, D-alanine substituted + 24 AMP + 24 H2O + 24 Diphosphate  (cytoplasm)
   Genes: Paeniclostridium_sordellii_E204__.RAST.CDS.1456
   MetaNetX MNXR28777

28. Isotetradecanoyl-lipoteichoic acid synthesis n=24 unlinked D-alanine substituted
   24 D-alanine + 24 ATP + Isotetradecanoyllipoteichoic acid (n=24), linked, unsubstituted => 24 AMP + 24 H2O + Isotetradecanoyllipoteichoic acid (n=24), linked, D-alanine substituted + 24 Diphosphate  (cytoplasm)
   Genes: Paeniclostridium_sordellii_E204__.RAST.CDS.1456
   MetaNetX MNXR28778

29. Isopentadecanoyl-lipoteichoic acid synthesis n=24 unlinked D-alanine substituted
   24 D-alanine + 24 ATP + Isopentadecanoyllipoteichoic acid (n=24), linked, unsubstituted => 24 AMP + 24 H2O + Isopentadecanoyllipoteichoic acid (n=24), linked, D-alanine substituted + 24 Diphosphate  (cytoplasm)
   Genes: Paeniclostridium_sordellii_E204__.RAST.CDS.1456
   MetaNetX MNXR28779

30. Isohexadecanoyl-lipoteichoic acid synthesis n=24 unlinked D-alanine substituted
   24 D-alanine + 24 ATP + Isohexadecanoyllipoteichoic acid (n=24), linked, unsubstituted => 24 AMP + 24 H2O + Isohexadecanoyllipoteichoic acid (n=24), linked, D-alanine substituted + 24 Diphosphate  (cytoplasm)
   Genes: Paeniclostridium_sordellii_E204__.RAST.CDS.1456
   MetaNetX MNXR28781

31. Isoheptadecanoyl-lipoteichoic acid synthesis n=24 unlinked D-alanine substituted
   24 D-alanine + 24 ATP + Isoheptadecanoyllipoteichoic acid (n=24), linked, unsubstituted => 24 AMP + 24 H2O + Isoheptadecanoyllipoteichoic acid (n=24), linked, D-alanine substituted + 24 Diphosphate  (cytoplasm)
   Genes: Paeniclostridium_sordellii_E204__.RAST.CDS.1456
   MetaNetX MNXR28776

32. UDP-N-acetylenolpyruvoylglucosamine reductase, EC 1.1.1.158
   H+ + NADPH + UDP-N-acetyl-3-O-(1-carboxyvinyl)-D-glucosamine => NADP+ + UDP-N-acetylmuramate  (cytoplasm)
   Genes: Paeniclostridium_sordellii_E204__.RAST.CDS.2494
   MetaNetX MNXR55988

33. UDP-N-acetylmuramoyl-L-alanine synthetase, EC 6.3.2.8
   L-alanine + ATP + UDP-N-acetylmuramate => ADP + H+ + phosphate + UDP-N-acetylmuramoyl-L-alanine  (cytoplasm)
   Genes: Paeniclostridium_sordellii_E204__.RAST.CDS.3269
   MetaNetX MNXR55986

34. UDP-N-acetylmuramoyl-L-alanyl-D-glutamate synthetase, EC 6.3.2.9
   ATP + D-Glutamate + UDP-N-acetylmuramoyl-L-alanine => ADP + H+ + phosphate + UDP-N-acetylmuramoyl-L-alanyl-D-glutamate  (cytoplasm)
   Genes: Paeniclostridium_sordellii_E204__.RAST.CDS.2404
   MetaNetX MNXR5205

35. UDP-N-acetylmuramoyl-L-alanyl-D-glutamyl-meso-2,6-diaminopimelate synthetase, EC 6.3.2.13
   meso-2,6-Diaminoheptanedioate + ATP + UDP-N-acetylmuramoyl-L-alanyl-D-glutamate => ADP + H+ + phosphate + UDP-N-acetylmuramoyl-L-alanyl-D-gamma-glutamyl-meso-2,6-diaminopimelate  (cytoplasm)
   Genes: Paeniclostridium_sordellii_E204__.RAST.CDS.2416
   MetaNetX MNXR5186

36. UDP-N-acetylmuramoyl-L-alanyl-D-glutamyl-meso-2,6-diaminopimeloyl-D-alanyl-D-alanine synthetase, EC 6.3.2.15
   D-Alanyl-D-alanine + ATP + UDP-N-acetylmuramoyl-L-alanyl-D-gamma-glutamyl-meso-2,6-diaminopimelate => ADP + H+ + phosphate + UDP-N-acetylmuramoyl-L-alanyl-D-glutamyl-meso-2,6-diaminopimeloyl-D-alanyl-D-alanine  (cytoplasm)
   MetaNetX MNXR5251

37. Undecaprenyl diphosphate synthase, EC 2.5.1.31
   Farnesyl diphosphate + 8 Isopentenyl diphosphate => 8 Diphosphate + Undecaprenyl diphosphate  (cytoplasm)
   Genes: Paeniclostridium_sordellii_E204__.RAST.CDS.2449 or Paeniclostridium_sordellii_E204__.RAST.CDS.2002
   MetaNetX MNXR55990

38. URFGTT, EC 2.1.1.-
   2-Octaprenyl-6-methoxy-1,4-benzoquinone + S-Adenosyl-L-methionine => 2-Octaprenyl-3-methyl-6-methoxy-1,4-benzoquinone + S-Adenosyl-L-homocysteine + H+  (cytoplasm)
   Genes: Paeniclostridium_sordellii_E204__.RAST.CDS.1566
   MetaNetX MNXR56039

Genes: Paeniclostridium_sordellii_E204__.RAST.CDS.1452, Paeniclostridium_sordellii_E204__.RAST.CDS.1454, Paeniclostridium_sordellii_E204__.RAST.CDS.1453, Paeniclostridium_sordellii_E204__.RAST.CDS.1456, Paeniclostridium_sordellii_E204__.RAST.CDS.3266, Paeniclostridium_sordellii_E204__.RAST.CDS.2328, Paeniclostridium_sordellii_E204__.RAST.CDS.2381, Paeniclostridium_sordellii_E204__.RAST.CDS.2405, Paeniclostridium_sordellii_E204__.RAST.CDS.769, Paeniclostridium_sordellii_E204__.RAST.CDS.2828, Paeniclostridium_sordellii_E204__.RAST.CDS.1502, Paeniclostridium_sordellii_E204__.RAST.CDS.2883, Paeniclostridium_sordellii_E204__.RAST.CDS.2181, Paeniclostridium_sordellii_E204__.RAST.CDS.2462, Paeniclostridium_sordellii_E204__.RAST.CDS.2416, Paeniclostridium_sordellii_E204__.RAST.CDS.2402, Paeniclostridium_sordellii_E204__.RAST.CDS.2404, Paeniclostridium_sordellii_E204__.RAST.CDS.3269, Paeniclostridium_sordellii_E204__.RAST.CDS.2494, Paeniclostridium_sordellii_E204__.RAST.CDS.1397, Paeniclostridium_sordellii_E204__.RAST.CDS.2449, Paeniclostridium_sordellii_E204__.RAST.CDS.2002, Paeniclostridium_sordellii_E204__.RAST.CDS.1566